Molybdopterin biosynthesis in Fretibacterium fastidiosum SGP1

Genome GCF_000210715.1 (Synergistota); 7 of 12 orthologous groups present.

- ModA, ABC-type molybdate transport system, periplasmic component (COG0725): SY1_RS10405 (WP_015556990.1, 283 aa)
- ModB, ABC-type molybdate transport system, permease component (COG4149): SY1_RS10400 (WP_015556989.1, 233 aa)
- MoaA, GTP 3',8-cyclase MoaA (COG2896; EC 4.1.99.22): SY1_RS10440 (WP_208873757.1, 325 aa)
  GTP + AH2 + S-adenosyl-L-methionine = (8S)-3',8-cyclo-7,8-dihydroguanosine 5'-triphosphate + 5'-deoxyadenosine + L-methionine + A + H(+)
- MoaC, Molybdenum cofactor biosynthesis enzyme MoaC (COG0315; EC 4.6.1.17): SY1_RS10435 (WP_015556995.1, 168 aa)
  (8S)-3',8-cyclo-7,8-dihydroguanosine 5'-triphosphate = cyclic pyranopterin phosphate + diphosphate
- ThiF, Molybdopterin biosynthesis adenylyltransferase (COG0476; EC 2.7.7.80): SY1_RS09465 (WP_208873596.1, 309 aa)
  [molybdopterin-synthase sulfur-carrier protein]-C-terminal Gly-Gly + ATP + H(+) = [molybdopterin-synthase sulfur-carrier protein]-C-terminal Gly-Gly-AMP + diphosphate
- MoeA, Molybdopterin Mo-transferase (COG0303; EC 2.10.1.1): SY1_RS10415 (WP_015556992.1, 337 aa)
  adenylyl-molybdopterin + molybdate = Mo-molybdopterin + AMP + H(+)
- MoaB, Molybdopterin adenylyltransferase MoaB/MogA (COG0521; EC 2.7.7.75): SY1_RS10430 (WP_243440668.1, 335 aa)
  molybdopterin + ATP + H(+) = adenylyl-molybdopterin + diphosphate
Not found in this genome: ModC (COG4148), MoaE (COG0314), MoaD (COG1977), MobA (COG0746), MobB (COG1763)
